Organism: Streptomyces netropsis. Proteins placed by automatic annotation (unreviewed entries).

Sub-pathway: UMP from uracil
Step 1 of 1: uracil phosphoribosyltransferase (EC 2.4.2.9). Genes: upp (FHS38_006700, A0A7W7PJC8)
  UMP + diphosphate = 5-phospho-alpha-D-ribose 1-diphosphate + uracil [RHEA:13017]

Pathway: UMP biosynthesis via salvage pathway (pyrimidine metabolism) in Streptomyces netropsis.
